A KEGG organism pathway
Organism: Pectobacterium parvum (Prokaryotes > Bacteria > Enterobacteria > Pectobacterium)
Genes are placed on KEGG's reference pathway by orthology. The organism may not use every step.

Genes
  fliE (LOZ86_13290): flagellar hook-basal body complex protein FliE [K02408]
  fliF (LOZ86_13295): flagellar M-ring protein FliF [K02409]
  fliG (LOZ86_13300): flagellar motor switch protein FliG [K02410]
  fliH (LOZ86_13305): flagellar assembly protein FliH [K02411]
  fliI (LOZ86_13310): flagellum-specific ATP synthase FliI [K02412; EC 7.4.2.8]
  fliJ (LOZ86_13315): flagella biosynthesis chaperone FliJ [K02413]
  LOZ86_13320: flagellar hook-length control protein FliK [K02414]
  fliL (LOZ86_13325): flagellar basal body-associated protein FliL [K02415]
  fliM (LOZ86_13330): flagellar motor switch protein FliM [K02416]
  fliN (LOZ86_13335): flagellar motor switch protein FliN [K02417]
  fliO (LOZ86_13340): flagellar biosynthetic protein FliO [K02418]
  fliP (LOZ86_13345): flagellar type III secretion system pore protein FliP [K02419]
  fliQ (LOZ86_13350): flagellar biosynthesis protein FliQ [K02420]
  fliR (LOZ86_13355): flagellar type III secretion system protein FliR [K02421]
  LOZ86_13430: flagellar protein FlhE [K03516]
  flhA (LOZ86_13435): flagellar biosynthesis protein FlhA [K02400]
  flgA (LOZ86_13415): flagellar basal body P-ring formation protein FlgA [K02386]
  flgB (LOZ86_13410): flagellar basal body rod protein FlgB [K02387]
  flgC (LOZ86_13405): flagellar basal body rod protein FlgC [K02388]
  flgD (LOZ86_13400): flagellar hook assembly protein FlgD [K02389]
  flgE (LOZ86_13395): flagellar hook protein FlgE [K02390]
  LOZ86_13390: flagellar basal body rod protein FlgF [K02391]
  flgG (LOZ86_13385): flagellar basal-body rod protein FlgG [K02392]
  flgH (LOZ86_13380): flagellar basal body L-ring protein FlgH [K02393]
  LOZ86_13375: flagellar basal body P-ring protein FlgI [K02394]
  flgJ (LOZ86_13370): flagellar assembly peptidoglycan hydrolase FlgJ [K02395]
  flgK (LOZ86_13365): flagellar hook-associated protein FlgK [K02396]
  flgL (LOZ86_13360): flagellar hook-associated protein FlgL [K02397]
  LOZ86_13270: flagellin FliC [K02406]
  fliD (LOZ86_13275): flagellar filament capping protein FliD [K02407]
  fliS (LOZ86_13280): flagellar export chaperone FliS [K02422]
  fliT (LOZ86_13285): flagella biosynthesis regulatory protein FliT [K02423]
  motA (LOZ86_13485): flagellar motor stator protein MotA [K02556]
  motB (LOZ86_13480): flagellar motor protein MotB [K02557]
  flgM (LOZ86_13420): anti-sigma-28 factor FlgM [K02398]
  flgN (LOZ86_13425): flagellar export chaperone FlgN [K02399]
  LOZ86_20715: amino acid ABC transporter substrate-binding protein [K02424]
  fliZ (LOZ86_13235): flagella biosynthesis regulatory protein FliZ [K02425]
  rpoD (LOZ86_04175): RNA polymerase sigma factor RpoD [K03086]
  flhD (LOZ86_13495): flagellar transcriptional regulator FlhD [K02403]
  flhC (LOZ86_13490): flagellar transcriptional regulator FlhC [K02402]
  rpoN (LOZ86_20470): RNA polymerase factor sigma-54 [K03092]
  LOZ86_13240: RNA polymerase sigma factor FliA [K02405]

The pathway described above: Flagellar assembly - Pectobacterium parvum
KEGG pathway ppav02040
Class: Cellular Processes > Cell motility
